L-proline biosynthesis in Aspergillus fumigatiaffinis

Class: Amino-acid biosynthesis. Proteins placed by automatic annotation (unreviewed entries).

Sub-pathway: L-glutamate 5-semialdehyde from L-glutamate
Step 2 of 2: glutamate-5-semialdehyde dehydrogenase (EC 1.2.1.41). Genes: CNMCM6805_000162 (A0A8H4GKF5)
  L-glutamate 5-semialdehyde + phosphate + NADP(+) = L-glutamyl 5-phosphate + NADPH + H(+) [RHEA:19541]

Sub-pathway: L-glutamate 5-semialdehyde from L-ornithine
Step 1 of 1: ornithine aminotransferase (EC 2.6.1.13). Genes: CNMCM6805_003018 (A0A8H4GIJ4), CNMCM6805_003757 (A0A8H4GRV1)
  a 2-oxocarboxylate + L-ornithine = L-glutamate 5-semialdehyde + an L-alpha-amino acid [RHEA:13877]

Sub-pathway: L-proline from L-glutamate 5-semialdehyde
Step 1 of 1: pyrroline-5-carboxylate reductase (EC 1.5.1.2). Genes: CNMCM6805_008851 (A0A8H4M9S5)
  L-proline + NADP(+) = (S)-1-pyrroline-5-carboxylate + NADPH + 2 H(+) [RHEA:14109]
